UDP-N-acetyl-alpha-D-glucosamine biosynthesis in Anaerosphaera aminiphila DSM 21120

Class: Nucleotide-sugar biosynthesis. Proteins placed by automatic annotation (unreviewed entries).

Sub-pathway: UDP-N-acetyl-alpha-D-glucosamine from N-acetyl-alpha-D-glucosamine 1-phosphate
Step 1 of 1: UDP-N-acetylglucosamine diphosphorylase (EC 2.7.7.23); glucosamine-1-phosphate N-acetyltransferase (EC 2.3.1.157). Genes: glmU (SAMN02745245_00813, A0A1M5R4M0)
  N-acetyl-alpha-D-glucosamine 1-phosphate + UTP + H(+) = UDP-N-acetyl-alpha-D-glucosamine + diphosphate [RHEA:13509]
  alpha-D-glucosamine 1-phosphate + acetyl-CoA = N-acetyl-alpha-D-glucosamine 1-phosphate + CoA + H(+) [RHEA:13725]
